Tetrahydrofolate biosynthesis in Leuconostoc citreum KM20

Class: Cofactor biosynthesis. Proteins placed by automatic annotation (unreviewed entries).

Sub-pathway: 2-amino-4-hydroxy-6-hydroxymethyl-7,8-dihydropteridine diphosphate from 7,8-dihydroneopterin triphosphate
Step 3 of 4: dihydroneopterin aldolase (EC 4.1.2.25). Genes: folB (LCK_00969, B1MZ44)
  7,8-dihydroneopterin = 6-hydroxymethyl-7,8-dihydropterin + glycolaldehyde [RHEA:10540]
Step 4 of 4: 2-amino-4-hydroxy-6-hydroxymethyldihydropteridine diphosphokinase (EC 2.7.6.3). Genes: folK (LCK_00968, B1MZ43)
  6-hydroxymethyl-7,8-dihydropterin + ATP = (7,8-dihydropterin-6-yl)methyl diphosphate + AMP + H(+) [RHEA:11412]

Sub-pathway: 7,8-dihydrofolate from 2-amino-4-hydroxy-6-hydroxymethyl-7,8-dihydropteridine diphosphate and 4-aminobenzoate
Step 1 of 2: dihydropteroate synthase (EC 2.5.1.15). Genes: folP (LCK_00964, B1MZ39)
  (7,8-dihydropterin-6-yl)methyl diphosphate + 4-aminobenzoate = 7,8-dihydropteroate + diphosphate [RHEA:19949]

Sub-pathway: 5,6,7,8-tetrahydrofolate from 7,8-dihydrofolate
Step 1 of 1: dihydrofolate reductase (EC 1.5.1.3). Genes: folA (LCK_00692, B1MYC2)
  (6S)-5,6,7,8-tetrahydrofolate + NADP(+) = 7,8-dihydrofolate + NADPH + H(+) [RHEA:15009]
